Fatty acid degradation - Leptotrichia mesophila
KEGG pathway lmes00071
Organism: Leptotrichia mesophila (Prokaryotes > Bacteria > Fusobacteriota > Leptotrichia)
Projected from a reference pathway through KEGG orthologs, so not all of it need apply to this organism.
Only part of this genome's gene assignments is listed here.
Class: Metabolism > Lipid metabolism

[Reactions]
* Primary alcohol <=> Aldehyde. Primary alcohol + NAD+ <=> Aldehyde + NADH + H+ (R00623, EC 1.1.1.1). Catalysed by acetaldehyde dehydrogenase / alcohol dehydrogenase: adhE (AB8B23_02205); alcohol dehydrogenase, propanol-preferring: adhP (AB8B23_09480).
